Target: ACTG2
Organism: Homo sapiens
Evidence: text mining, prediction, high-throughput screens or automatic expansion of pathway diagrams; not curated as such by hand
Identifier: P63267
Protein name: Actin, gamma-enteric smooth muscle

Text-mined or predicted regulation:
1. SMAD7 (SMAD family member 7) induces transcription of ACTG2 [GEREDB; PMID 15788410, 17475816, 18065393, 18992195, 19861282, 20628268]
2. PPARG (Peroxisome proliferator-activated receptor gamma) represses transcription of ACTG2 [GEREDB; PMID 12055599, 14702344, 15077315, 20037602]
3. SMAD2 (SMAD family member 2) induces transcription of ACTG2 [GEREDB; PMID 17105765, 18065393, 18631173, 20628268]
4. STAT3 (Signal transducer and activator of transcription 3) induces transcription of ACTG2 [GEREDB; PMID 17189973, 19640900]
5. AR (Androgen receptor) induces transcription of ACTG2 [GEREDB; PMID 12450213]
6. ARID4B (AT-rich interactive domain-containing protein 4B) represses transcription of ACTG2 [GEREDB; PMID 19906067]
7. ASCL1 (Achaete-scute homolog 1) induces transcription of ACTG2 [ExTRI; PMID 22488473]
8. CEBPB (CCAAT/enhancer-binding protein beta) induces transcription of ACTG2 [ExTRI; PMID 15383601]
9. GATA6 (Transcription factor GATA-6) induces transcription of ACTG2 [ExTRI; PMID 17626241]
10. GTF3A (Transcription factor IIIA) induces transcription of ACTG2 [ExTRI; PMID 24802754]
11. HMGA2 (High mobility group protein HMGI-C) induces transcription of ACTG2 [ExTRI; PMID 20395557]
12. MEF2A (Myocyte-specific enhancer factor 2A) induces transcription of ACTG2 [ExTRI, GEREDB; PMID 15480995]
13. MYB (Transcriptional activator Myb) induces transcription of ACTG2 [ExTRI, GEREDB; PMID 10666057]
14. MYC (Myc proto-oncogene protein) induces transcription of ACTG2 [ExTRI; PMID 9580695]
15. NKX2-5 (Homeobox protein Nkx-2.5) induces transcription of ACTG2 [ExTRI; PMID 16814806]
16. NR0B2 (Nuclear receptor subfamily 0 group B member 2) represses transcription of ACTG2 [GEREDB; PMID 19643931]
17. NR1H4 (Bile acid receptor) represses transcription of ACTG2 [GEREDB; PMID 15860571]
18. PGR (Progesterone receptor) induces transcription of ACTG2 [GEREDB; PMID 10952926]
19. PPARD (Peroxisome proliferator-activated receptor delta) represses transcription of ACTG2 [GEREDB; PMID 17543901]
20. RARA (Retinoic acid receptor alpha) represses transcription of ACTG2 [GEREDB; PMID 10364073]
21. SP1 (Transcription factor Sp1) induces transcription of ACTG2 [ExTRI; PMID 16858008]
22. TGIF1 (Homeobox protein TGIF1) represses transcription of ACTG2 [GEREDB; PMID 15153551]
23. Transcription factors without a cited paper, each regulates transcription of ACTG2: CTCF, ESR1, FOS, FOXA1, STAT1, TFAP2C [PAZAR, DoRothEA confidence D]; ELK1 [RegNetwork, TRED, DoRothEA confidence D]; SATB1 [ReMap, DoRothEA confidence D]